Organism: Tepidimonas charontis. Proteins placed by automatic annotation (unreviewed entries).

Sub-pathway: L-serine from 3-phospho-D-glycerate
Step 2 of 3: phosphoserine transaminase (EC 2.6.1.52). Genes: serC (Tchar_00954, A0A554XH55)
  O-phospho-L-serine + 2-oxoglutarate = 3-phosphooxypyruvate + L-glutamate [RHEA:14329]
  4-(phosphooxy)-L-threonine + 2-oxoglutarate = (R)-3-hydroxy-2-oxo-4-phosphooxybutanoate + L-glutamate [RHEA:16573]
Step 3 of 3: phosphoserine phosphatase (EC 3.1.3.3). Genes: serB (Tchar_00032, A0A554XKQ6)
  O-phospho-D-serine + H2O = D-serine + phosphate [RHEA:24873]
  O-phospho-L-serine + H2O = L-serine + phosphate [RHEA:21208]

Pathway: L-serine biosynthesis (amino-acid biosynthesis) in Tepidimonas charontis.
